LPS lipid A biosynthesis in Secundilactobacillus kimchicus JCM 15530

Class: Bacterial outer membrane biogenesis. Proteins placed by automatic annotation (unreviewed entries).

Member: glucosamine-1-phosphate N-acetyltransferase (EC 2.3.1.157); UDP-N-acetylglucosamine diphosphorylase (EC 2.7.7.23). Genes: glmU (FC96_GL000770, A0A0R1HKG9)
  alpha-D-glucosamine 1-phosphate + acetyl-CoA = N-acetyl-alpha-D-glucosamine 1-phosphate + CoA + H(+) [RHEA:13725]
  N-acetyl-alpha-D-glucosamine 1-phosphate + UTP + H(+) = UDP-N-acetyl-alpha-D-glucosamine + diphosphate [RHEA:13509]
